N(7)-methylguanine-tRNA biosynthesis in Prauserella marina

Class: tRNA modification. Proteins placed by automatic annotation (unreviewed entries).

Member: tRNA (guanine(46)-N(7))-methyltransferase (EC 2.1.1.33). Genes: trmB (SAMN05421630_106344, A0A1G6SSC8)
  guanosine(46) in tRNA + S-adenosyl-L-methionine = N(7)-methylguanosine(46) in tRNA + S-adenosyl-L-homocysteine [RHEA:42708]
